Organism: Fusarium heterosporum. Proteins placed by automatic annotation (unreviewed entries).

Sub-pathway: phosphatidylglycerol from CDP-diacylglycerol
Step 1 of 2: CDP-diacylglycerol--glycerol-3-phosphate 1-phosphatidyltransferase (EC 2.7.8.5). Genes: FHETE_5390 (A0A8H5T9H8)
  a CDP-1,2-diacyl-sn-glycerol + sn-glycerol 3-phosphate = a 1,2-diacyl-sn-glycero-3-phospho-(1'-sn-glycero-3'-phosphate) + CMP + H(+) [RHEA:12593]

Pathway: phosphatidylglycerol biosynthesis (phospholipid metabolism) in Fusarium heterosporum.
